Fatty acid metabolism in Micromonas commoda

Class: Lipid metabolism. Proteins placed by automatic annotation (unreviewed entries).

Other members. Genes: MICPUN_58724 (C1E6N9)
